Tetrahydrofolate biosynthesis in Desulfitobacterium dichloroeliminans LMG P-21439

Class: Cofactor biosynthesis. Proteins placed by automatic annotation (unreviewed entries).

Sub-pathway: 2-amino-4-hydroxy-6-hydroxymethyl-7,8-dihydropteridine diphosphate from 7,8-dihydroneopterin triphosphate
Step 3 of 4: dihydroneopterin aldolase (EC 4.1.2.25). Genes: Desdi_0084 (L0F3A4)
  7,8-dihydroneopterin = 6-hydroxymethyl-7,8-dihydropterin + glycolaldehyde [RHEA:10540]
Step 4 of 4: 2-amino-4-hydroxy-6-hydroxymethyldihydropteridine diphosphokinase (EC 2.7.6.3). Genes: Desdi_0085 (L0F402)
  6-hydroxymethyl-7,8-dihydropterin + ATP = (7,8-dihydropterin-6-yl)methyl diphosphate + AMP + H(+) [RHEA:11412]

Sub-pathway: 7,8-dihydrofolate from 2-amino-4-hydroxy-6-hydroxymethyl-7,8-dihydropteridine diphosphate and 4-aminobenzoate
Step 1 of 2: dihydropteroate synthase (EC 2.5.1.15). Genes: Desdi_0083 (L0F4R2)
  (7,8-dihydropterin-6-yl)methyl diphosphate + 4-aminobenzoate = 7,8-dihydropteroate + diphosphate [RHEA:19949]
